Toluene degradation - Streptomyces hundungensis
KEGG pathway shun00623
Organism: Streptomyces hundungensis (Prokaryotes > Bacteria > Actinomycetota > Streptomyces)
Projected from a reference pathway through KEGG orthologs, so not all of it need apply to this organism.
Class: Metabolism > Xenobiotics biodegradation and metabolism

[Reactions]
  Benzaldehyde => Benzoate. Benzaldehyde + NAD+ + H2O <=> Benzoate + NADH + H+ (R01419, EC 1.2.1.28). Catalysed by benzaldehyde dehydrogenase (NAD): xylC (DWB77_01262).
  3-Hydroxybenzaldehyde => 3-Hydroxybenzoate. 3-Hydroxybenzaldehyde + NAD+ + H2O <=> 3-Hydroxybenzoate + NADH + H+ (R07667, EC 1.2.1.28). Catalysed by benzaldehyde dehydrogenase (NAD): xylC.
  4-Hydroxybenzaldehyde => 4-Hydroxybenzoate. 4-Hydroxybenzaldehyde + NAD+ + H2O <=> 4-Hydroxybenzoate + NADH + H+ (R01293, EC 1.2.1.28). Catalysed by benzaldehyde dehydrogenase (NAD): xylC.
  3-Chloro-2-methyldienelactone => 3-Chloro-2-methylmaleylacetate. 3-Chloro-2-methyldienelactone + H2O <=> 3-Chloro-2-methylmaleylacetate (R09220, EC 3.1.1.45). Catalysed by carboxymethylenebutenolidase: clcD (DWB77_07171).
  2-Chloro-5-methyl-cis-dienelactone => 2-Chloro-5-methylmaleylacetate. 2-Chloro-5-methyl-cis-dienelactone + H2O <=> 2-Chloro-5-methylmaleylacetate (R09222, EC 3.1.1.45). Catalysed by carboxymethylenebutenolidase: clcD.
